Organism: Frisingicoccus caecimuris. Proteins placed by automatic annotation (unreviewed entries).

Sub-pathway: menaquinol from 1,4-dihydroxy-2-naphthoate
Step 2 of 2: demethylmenaquinone methyltransferase (EC 2.1.1.163). Genes: menG (EV212_10877, A0A4R2LW92)
  a 2-demethylmenaquinol + S-adenosyl-L-methionine = a menaquinol + S-adenosyl-L-homocysteine + H(+) [RHEA:42640]

Not placed at a step:
Other members. Genes: EV212_10878 (A0A4R2LHE4)

Pathway: menaquinone biosynthesis (quinol/quinone metabolism) in Frisingicoccus caecimuris.
